Heme O biosynthesis in Caballeronia novacaledonica

Class: Porphyrin-containing compound metabolism. Proteins placed by automatic annotation (unreviewed entries).

Sub-pathway: heme O from protoheme
Step 1 of 1: heme o synthase (EC 2.5.1.141). Genes: ctaB (NOV72_04611, A0A2U3IB33)
  heme b + (2E,6E)-farnesyl diphosphate + H2O = Fe(II)-heme o + diphosphate [RHEA:28070]
